Pathway: Cysteine and methionine metabolism - Borreliella japonica
KEGG pathway bjo00270
Organism: Borreliella japonica (Prokaryotes > Bacteria > Spirochaetota > Borreliella)
Genes are placed on KEGG's reference pathway by orthology. The organism may not use every step.
Class: Metabolism > Amino acid metabolism

Cysteine and methionine are sulfur-containing amino acids. Cysteine is synthesized from serine through different pathways in different organism groups. In bacteria and plants, cysteine is converted from serine (via acetylserine) by transfer of hydrogen sulfide. In animals, methionine-derived homocysteine is used as sulfur source and its condensation product with serine (cystathionine) is converted to cysteine. Cysteine is metabolized to pyruvate in multiple routes. Methionine is an essential amino acid, which animals cannot synthesize. In bacteria and plants, methionine is synthesized from aspartate. S-Adenosylmethionine (SAM), synthesized from methionine and ATP, is a methyl group donor in many important transfer reactions including DNA methylation for regulation of gene expression. SAM may also be used to regenerate methionine in the methionine salvage pathway.

## Cysteine biosynthesis, methionine => cysteine (module M00609, partly present)
1. L-Methionine => S-Adenosyl-L-methionine. Orthophosphate + Diphosphate + S-Adenosyl-L-methionine <=> ATP + L-Methionine + H2O (R00177, EC 2.5.1.6). Catalysed by S-adenosylmethionine synthetase: metK (QIA21_02445).
2. S-Adenosyl-L-methionine => S-Adenosyl-L-homocysteine. Reaction R10404. No gene is listed for this step.
3. S-Adenosyl-L-homocysteine => S-Ribosyl-L-homocysteine. S-Adenosyl-L-homocysteine + H2O <=> S-Ribosyl-L-homocysteine + Adenine (R00194, EC 3.2.2.9). Catalysed by adenosylhomocysteine nucleosidase: QIA21_02440, QIA21_03535, QIA21_05190.
4. S-Ribosyl-L-homocysteine => L-Homocysteine. S-Ribosyl-L-homocysteine <=> (S)-4,5-Dihydroxypentane-2,3-dione + L-Homocysteine (R01291, EC 4.4.1.21). Catalysed by S-ribosylhomocysteine lyase: QIA21_02450.
5. L-Homocysteine => L-Cystathionine. Reaction R10305. No gene is listed for this step.
6. L-Cystathionine <=> L-Cysteine. Reaction R01001. No gene is listed for this step.

## Further reactions
  5'-Methylthioadenosine => 5-Methylthio-D-ribose. 5'-Methylthioadenosine + H2O <=> Adenine + 5-Methylthio-D-ribose (R01401, EC 3.2.2.9). Catalysed by adenosylhomocysteine nucleosidase: QIA21_02440, QIA21_03535, QIA21_05190.
  5'-Methylthioadenosine => S-Methyl-5-thio-D-ribose 1-phosphate. 5'-Methylthioadenosine + Orthophosphate <=> Adenine + S-Methyl-5-thio-D-ribose 1-phosphate (R01402, EC 2.4.2.28). Catalysed by purine-nucleoside/S-methyl-5'-thioadenosine phosphorylase / adenosine deaminase: pgeF (QIA21_02945).
  Mercaptopyruvate => 3-Mercaptolactate. 3-Mercaptolactate + NAD+ <=> Mercaptopyruvate + NADH + H+ (R03104, EC 1.1.1.27). Catalysed by L-lactate dehydrogenase: QIA21_01035.
